Organism: Brassica napus
Source: MapMan bin assignment (PLAZA 5.0)

Genes assigned to this bin (4):
A09p49300, C05p57140, C08p31660, A05p38320

MapMan bin: Redox homeostasis > enzymatic reactive oxygen scavenging > superoxide dismutase activities > manganese superoxide dismutase (MSD)
Identifier: 10.2.1.2
Parent bin: Redox homeostasis > enzymatic reactive oxygen scavenging > superoxide dismutase activities
